A KEGG organism pathway
Organism: Isoptericola dokdonensis (Prokaryotes > Bacteria > Actinomycetota > Isoptericola)
Genes are placed on KEGG's reference pathway by orthology. The organism may not use every step.

## Reaction sequence 1
1. L-Valine <=> 3-Methyl-2-oxobutanoic acid. L-Valine + 2-Oxoglutarate <=> 3-Methyl-2-oxobutanoic acid + L-Glutamate (R01214, EC 2.6.1.42). Catalysed by branched-chain amino acid aminotransferase: ilvE (I598_0066), dat (I598_0480).
2. 3-Methyl-2-oxobutanoic acid => 2-Dehydropantoate. 5,10-Methylenetetrahydrofolate + 3-Methyl-2-oxobutanoic acid + H2O <=> Tetrahydrofolate + 2-Dehydropantoate (R01226, EC 2.1.2.11). Catalysed by 3-methyl-2-oxobutanoate hydroxymethyltransferase: panB (I598_0336).
3. 2-Dehydropantoate <=> (R)-Pantoate. (R)-Pantoate + NADP+ <=> 2-Dehydropantoate + NADPH + H+ (R02472, EC 1.1.1.169). Catalysed by 2-dehydropantoate 2-reductase: I598_0176.
4. New starting compound: L-Aspartate => beta-Alanine. L-Aspartate <=> beta-Alanine + CO2 (R00489, EC 4.1.1.11). Catalysed by aspartate 1-decarboxylase: panD (I598_3026).
5. (R)-Pantoate + beta-Alanine => Pantothenate. ATP + (R)-Pantoate + beta-Alanine <=> AMP + Diphosphate + Pantothenate (R02473, EC 6.3.2.1). Catalysed by pantoate--beta-alanine ligase: panC (I598_3025).

## Reaction sequence 2
1. Pantothenate => D-4'-Phosphopantothenate. ATP + Pantothenate <=> ADP + D-4'-Phosphopantothenate (R03018, EC 2.7.1.33). Catalysed by type I pantothenate kinase: coaA (I598_1599).
2. D-4'-Phosphopantothenate => (R)-4'-Phosphopantothenoyl-L-cysteine. CTP + D-4'-Phosphopantothenate + L-Cysteine <=> CMP + Diphosphate + (R)-4'-Phosphopantothenoyl-L-cysteine (R04231, EC 6.3.2.5). Catalysed by phosphopantothenoylcysteine decarboxylase / phosphopantothenate---cysteine ligase: coaBC (I598_0597).
3. (R)-4'-Phosphopantothenoyl-L-cysteine => Pantetheine 4'-phosphate. (R)-4'-Phosphopantothenoyl-L-cysteine <=> Pantetheine 4'-phosphate + CO2 (R03269, EC 4.1.1.36). Catalysed by phosphopantothenoylcysteine decarboxylase / phosphopantothenate---cysteine ligase: coaBC.
4. Pantetheine 4'-phosphate <=> Dephospho-CoA. ATP + Pantetheine 4'-phosphate <=> Diphosphate + Dephospho-CoA (R03035, EC 2.7.7.3). Catalysed by pantetheine-phosphate adenylyltransferase: coaD (I598_0138).
5. Dephospho-CoA => CoA. ATP + Dephospho-CoA <=> ADP + CoA (R00130, EC 2.7.1.24). Catalysed by dephospho-CoA kinase: coaE (I598_0744).

## Further reactions
  CoA + Apo-[acyl-carrier protein] => Acyl-carrier protein + Adenosine 3',5'-bisphosphate. CoA + Apo-[acyl-carrier protein] <=> Adenosine 3',5'-bisphosphate + Acyl-carrier protein (R01625, EC 2.7.8.7). Catalysed by holo-[acyl-carrier protein] synthase: acpS (I598_1597).
  Pyruvate => (S)-2-Acetolactate. (S)-2-Acetolactate + CO2 <=> 2 Pyruvate (R00226, EC 2.2.1.6). Catalysed by acetolactate synthase I/II/III large subunit: ilvB1 (I598_0059); acetolactate synthase I/III small subunit: ilvH (I598_0060).
  (S)-2-Acetolactate => (R)-2,3-Dihydroxy-3-methylbutanoate. (R)-2,3-Dihydroxy-3-methylbutanoate + NADP+ <=> (S)-2-Acetolactate + NADPH + H+ (R04439, EC 1.1.1.86). Catalysed by ketol-acid reductoisomerase: ilvC (I598_0061).
  (R)-2,3-Dihydroxy-3-methylbutanoate => 3-Methyl-2-oxobutanoic acid. (R)-2,3-Dihydroxy-3-methylbutanoate <=> 3-Methyl-2-oxobutanoic acid + H2O (R04441, EC 4.2.1.9). Catalysed by dihydroxy-acid dehydratase: ilvD_1 (I598_0051), ilvD_2 (I598_0053).
  Pantetheine => Pantetheine 4'-phosphate. ATP + Pantetheine <=> ADP + Pantetheine 4'-phosphate (R02971, EC 2.7.1.33). Catalysed by type I pantothenate kinase: coaA.
  N-((R)-Pantothenoyl)-L-cysteine => (R)-4'-Phosphopantothenoyl-L-cysteine. ATP + N-((R)-Pantothenoyl)-L-cysteine <=> ADP + (R)-4'-Phosphopantothenoyl-L-cysteine (R04391, EC 2.7.1.33). Catalysed by type I pantothenate kinase: coaA.

This pathway is Pantothenate and CoA biosynthesis - Isoptericola dokdonensis.
KEGG pathway ido00770
Class: Metabolism > Metabolism of cofactors and vitamins

## Modules complete in this genome
  Valine/isoleucine biosynthesis, pyruvate => valine / 2-oxobutanoate => isoleucine (M00019)
  Pantothenate biosynthesis, valine/L-aspartate => pantothenate (M00119)
  Coenzyme A biosynthesis, pantothenate => CoA (M00120)
